modelBC (27410/27410-2020-group-project-group-7_vibrio-natriegens): Oxidative Phosphorylation
Organism: Vibrio natriegens NBRC 15636 = ATCC 14048 = DSM 759
39 reactions and 65 genes.
The model file names no subsystems; reactions are grouped by the subsystem or pathway that their identifiers have in BiGG, VMH, KEGG or MetaCyc, so a group may be only a fragment of its pathway.

reaction | equation | compartment | EC | gene rule | PMID
ATP synthase (four protons for one ATP) (periplasm) | ADP [cytosol] + Phosphate [cytosol] + 4 H+ [periplasm] → ATP [cytosol] + 3 H+ [cytosol] + H2O [cytosol] | several | 3.6.3.14 | WP_020335243.1 or (WP_002540812.1 and WP_014233412.1 and WP_014233414.1) or (WP_014233411.1 and WP_014233412.1 and WP_014233413.1 and WP_014233414.1 and WP_014233417.1 and WP_020333565.1) or (WP_014233411.1 and WP_014233412.1 and WP_014233413.1 and WP_014233414.1 and WP_014233416.1 and WP_014233417.1 and WP_020333565.1) or (WP_014233411.1 and WP_014233412.1 and WP_014233413.1 and WP_014233414.1 and WP_014233416.1 and WP_014233417.1 and WP_014233418.1 and WP_020333565.1) | -
Cytochrome oxidase bd (ubiquinol-8: 2 protons) | 2 H+ [cytosol] + 0.5 O2 [cytosol] + Ubiquinol-8 [cytosol] → H2O [cytosol] + Ubiquinone-8 [cytosol] + 2 H+ [extracellular space] | several | - | WP_014231356.1 and WP_020332892.1 | -
Cytochrome oxidase bd (ubiquinol-8: 2 protons) (periplasm) | 2 H+ [cytosol] + 0.5 O2 [cytosol] + Ubiquinol-8 [cytosol] → H2O [cytosol] + Ubiquinone-8 [cytosol] + 2 H+ [periplasm] | several | - | WP_020332892.1 or (WP_014231356.1 and WP_020332892.1) | -
Cytochrome oxidase bo3 (ubiquinol-8: 2.5 protons) | 2.5 H+ [cytosol] + 0.5 O2 [cytosol] + Ubiquinol-8 [cytosol] → H2O [cytosol] + Ubiquinone-8 [cytosol] + 2.5 H+ [extracellular space] | several | - | WP_014234374.1 and WP_014234375.1 and WP_014234376.1 and WP_024372973.1 | -
Cytochrome oxidase bo3 (ubiquinol-8: 4 protons) (periplasm) | 4 H+ [cytosol] + 0.5 O2 [cytosol] + Ubiquinol-8 [cytosol] → H2O [cytosol] + Ubiquinone-8 [cytosol] + 4 H+ [periplasm] | several | - | WP_014234374.1 or (WP_014234375.1 and WP_024372973.1) or (WP_014234374.1 and WP_014234376.1 and WP_024372973.1) or (WP_014234375.1 and WP_014234376.1 and WP_024372973.1) or (WP_014234374.1 and WP_014234375.1 and WP_014234376.1 and WP_024372973.1) | -
Formate dehydrogenase (quinone-8) (periplasm) | 2 H+ [cytosol] + Ubiquinone-8 [cytosol] + Formate [periplasm] → Ubiquinol-8 [cytosol] + CO2 [periplasm] + H+ [periplasm] | several | - | WP_014231816.1 | -
Glycerol-3-phosphate dehydrogenase (ubiquinone-8) | Glycerol 3-phosphate + Ubiquinone-8 → Dihydroxyacetone phosphate + Ubiquinol-8 | cytosol | - | WP_020334320.1 | -
Glucose dehydrogenase (ubiquinone-8 as acceptor) (periplasm) | Ubiquinone-8 [cytosol] + D-Glucose [periplasm] + H2O [periplasm] → Ubiquinol-8 [cytosol] + D-Gluconate [periplasm] + H+ [periplasm] | several | - | WP_020335282.1 | -
D-lactate dehydrogenase | D-Lactate + Ubiquinone-8 → Pyruvate + Ubiquinol-8 | cytosol | - | WP_020334824.1 | -
L-Lactate dehydrogenase (ubiquinone) | L-Lactate + Ubiquinone-8 → Pyruvate + Ubiquinol-8 | cytosol | 1.1.2.3 | WP_014234939.1 | -
NADH dehydrogenase (ubiquinone-8 ) | H+ + NADH + Ubiquinone-8 → NAD+ + Ubiquinol-8 | cytosol | - | WP_014231278.1 or WP_031779262.1 | -
NADPH Quinone Reductase (Ubiquinone-8) | H+ + NADPH + Ubiquinone-8 → NADP+ + Ubiquinol-8 | cytosol | - | WP_020333957.1 or WP_152490538.1 | -
NAD transhydrogenase | NAD+ + NADPH → NADH + NADP+ | cytosol | 1.6.1.3 | WP_014233300.1 or (WP_014234219.1 and WP_020334871.1) | -
Nitrite Reductase (NADH) | 5 H+ + 3 NADH + Nitrite → 2 H2O + 3 NAD+ + Ammonium | cytosol | 1.7.1.4 | WP_020333805.1 or WP_020334835.1 or WP_076633424.1 or (WP_014233998.1 and WP_014234175.1) or (WP_014234175.1 and WP_020334835.1) | -
Succinate dehyrdogenase | FADH2 + Ubiquinone-8 → FAD + Ubiquinol-8 | cytosol | - | WP_014231146.1 and WP_014231148.1 and WP_014231149.1 | -
NAD(P) transhydrogenase | NADH [cytosol] + NADP+ [cytosol] + 2 H+ [extracellular space] → 2 H+ [cytosol] + NAD+ [cytosol] + NADPH [cytosol] | several | 1.6.1.1 | WP_014234219.1 and WP_020334871.1 | -
NAD(P) transhydrogenase (periplasm) | NADH [cytosol] + NADP+ [cytosol] + 2 H+ [periplasm] → 2 H+ [cytosol] + NAD+ [cytosol] + NADPH [cytosol] | several | 1.6.1.1 | WP_014234219.1 and WP_020334871.1 | -
Thioredoxin reductase (NADPH) | H+ + NADPH + Oxidized thioredoxin → NADP+ + Reduced thioredoxin | cytosol | 1.8.1.9 | WP_020333015.1 or WP_020334841.1 or WP_020335019.1 or WP_020336073.1 or WP_020336074.1 or WP_020336075.1 or (WP_014233348.1 and WP_020333015.1) or (WP_020333015.1 and WP_020334841.1) | -
CYO1b | 0.5 O2 + 2 Ferrocytochrome c C42H53FeN8O6S2 → H2O + 2 Ferricytochrome c | cytosol | - | (WP_020333285.1 and WP_020333286.1 and WP_020333287.1) or (WP_014231840.1 and WP_020333285.1 and WP_020333286.1 and WP_020333287.1) or (WP_014234644.1 and WP_020335300.1 and WP_020335301.1 and WP_020335302.1) | -
CYO1 KT | 2 H+ [cytosol] + Ubiquinol-8 [cytosol] + 2 Ferricytochrome c [cytosol] → Ubiquinone-8 [cytosol] + 2 H+ [periplasm] + 2 Ferrocytochrome c C42H53FeN8O6S2 [cytosol] | several | - | WP_014230783.1 and WP_014230784.1 and WP_014230785.1 | -
Cytochrome oxidase bd (menaquinol-8: 2 protons) (periplasm) | 2 H+ [cytosol] + Menaquinol 8 [cytosol] + 0.5 O2 [cytosol] → H2O [cytosol] + Menaquinone 8 [cytosol] + 2 H+ [periplasm] | several | - | WP_020336271.1 or (WP_014231356.1 and WP_020332892.1) | -
Formate Dehydrogenase (menaquinone-8) (periplasm) | 2 H+ [cytosol] + Menaquinone 8 [cytosol] + Formate [periplasm] → Menaquinol 8 [cytosol] + CO2 [periplasm] + H+ [periplasm] | several | - | WP_014231816.1 | -
Dimethyl sulfoxide reductase (Menaquinol 8) | Menaquinol 8 [cytosol] + Dimethyl sulfoxide [extracellular space] → Menaquinone 8 [cytosol] + Dimethyl sulfide [extracellular space] + H2O [extracellular space] | several | - | WP_020335107.1 and WP_024372614.1 | -
L-Lactate dehydrogenase (menaquinone) | L-Lactate + Menaquinone 8 → Menaquinol 8 + Pyruvate | cytosol | 1.1.2.3 | WP_014234939.1 | -
Dimethyl sulfoxide reductase (Menaquinol 8) (periplasm) | Menaquinol 8 [cytosol] + Dimethyl sulfoxide [periplasm] → Menaquinone 8 [cytosol] + Dimethyl sulfide [periplasm] + H2O [periplasm] | several | - | WP_020335107.1 or WP_024372614.1 or (WP_020335107.1 and WP_024372614.1) | -
NADH dehydrogenase (menaquinone-8 & 0 protons) | H+ + Menaquinone 8 + NADH → Menaquinol 8 + NAD+ | cytosol | - | WP_014231278.1 or WP_014232727.1 or WP_031779262.1 | -
Tetrathionate Dehydrogenase menaquinone 8  periplasm | Menaquinol 8 [cytosol] + Tetrathionate [periplasm] → Menaquinone 8 [cytosol] + 2 H+ [periplasm] + 2 Thiosulfate [periplasm] | several | - | - | -
NADH dehydrogenase (menaquinone-8 & 2 protons) | 3 H+ [cytosol] + Menaquinone 8 [cytosol] + NADH [cytosol] → Menaquinol 8 [cytosol] + NAD+ [cytosol] + 2 H+ [extracellular space] | several | 1.6.5.3 | WP_031779262.1 | -
Trimethylamine N-oxide reductase (menaquinol 8) | Menaquinol 8 [cytosol] + H+ [extracellular space] + Trimethylamine N-oxide [extracellular space] → Menaquinone 8 [cytosol] + H2O [extracellular space] + Trimethylamine [extracellular space] | several | - | (WP_020332960.1 and WP_020332961.1) or (WP_020335107.1 and WP_024372614.1) | -
NADPH Quinone Reductase (Menaquinone-8) | H+ + Menaquinone 8 + NADPH → Menaquinol 8 + NADP+ | cytosol | - | WP_014232727.1 | -
Trimethylamine N-oxide reductase (menaquinol 8) (periplasm) | Menaquinol 8 [cytosol] + H+ [periplasm] + Trimethylamine N-oxide [periplasm] → Menaquinone 8 [cytosol] + H2O [periplasm] + Trimethylamine [periplasm] | several | - | WP_020335107.1 or WP_024372614.1 or (WP_020332960.1 and WP_020332961.1) or (WP_020335107.1 and WP_024372614.1) | -
Dimethyl sulfoxide reductase (Demethylmenaquinol 8) | 2-Demethylmenaquinol 8 [cytosol] + Dimethyl sulfoxide [extracellular space] → 2-Demethylmenaquinone 8 [cytosol] + Dimethyl sulfide [extracellular space] + H2O [extracellular space] | several | - | WP_020335107.1 and WP_024372614.1 | -
NADH dehydrogenase (demethylmenaquinone-8 & 2.8 protons) | 2-Demethylmenaquinone 8 [cytosol] + 3.8 H+ [cytosol] + NADH [cytosol] → 2-Demethylmenaquinol 8 [cytosol] + NAD+ [cytosol] + 2.8 H+ [extracellular space] | several | 1.6.5.3 | WP_031779262.1 | -
Dimethyl sulfoxide reductase (Demethylmenaquinol 8) (periplasm) | 2-Demethylmenaquinol 8 [cytosol] + Dimethyl sulfoxide [periplasm] → 2-Demethylmenaquinone 8 [cytosol] + Dimethyl sulfide [periplasm] + H2O [periplasm] | several | - | WP_020335107.1 or WP_024372614.1 or (WP_020335107.1 and WP_024372614.1) | -
NADH dehydrogenase (demethylmenaquinone-8 & 0 protons) | 2-Demethylmenaquinone 8 + H+ + NADH → 2-Demethylmenaquinol 8 + NAD+ | cytosol | - | WP_014231278.1 or WP_031779262.1 | -
Trimethylamine N-oxide reductase (demethylmenaquinol 8) | 2-Demethylmenaquinol 8 [cytosol] + H+ [extracellular space] + Trimethylamine N-oxide [extracellular space] → 2-Demethylmenaquinone 8 [cytosol] + H2O [extracellular space] + Trimethylamine [extracellular space] | several | - | (WP_020332960.1 and WP_020332961.1) or (WP_020335107.1 and WP_024372614.1) | -
Trimethylamine N-oxide reductase (demethylmenaquinol 8) (periplasm) | 2-Demethylmenaquinol 8 [cytosol] + H+ [periplasm] + Trimethylamine N-oxide [periplasm] → 2-Demethylmenaquinone 8 [cytosol] + H2O [periplasm] + Trimethylamine [periplasm] | several | - | WP_020335107.1 or WP_024372614.1 or (WP_020332960.1 and WP_020332961.1) or (WP_020335107.1 and WP_024372614.1) | -
Fumarate reductase | Fumarate + Ubiquinol-8 → Ubiquinone-8 + Succinate | cytosol | - | WP_014233228.1 and WP_014233229.1 and WP_020336198.1 and WP_020336199.1 | -
Succinate dehydrogenase (irreversible) | Ubiquinone-8 + Succinate → Fumarate + Ubiquinol-8 | cytosol | - | (WP_014231148.1 and WP_014231149.1) or (WP_014231146.1 and WP_014231148.1 and WP_014231149.1) or (WP_014231147.1 and WP_014231148.1 and WP_014231149.1) or (WP_014231146.1 and WP_014231147.1 and WP_014231148.1 and WP_014231149.1) | -